Phosphatidylethanolamine biosynthesis in Candidatus Fukatsuia symbiotica

Class: Phospholipid metabolism. Proteins placed by automatic annotation (unreviewed entries).

Sub-pathway: phosphatidylethanolamine from CDP-diacylglycerol
Step 2 of 2: phosphatidylserine decarboxylase (EC 4.1.1.65). Genes: psd (CCS41_01450, A0A2U8I5H8)
  a 1,2-diacyl-sn-glycero-3-phospho-L-serine + H(+) = a 1,2-diacyl-sn-glycero-3-phosphoethanolamine + CO2 [RHEA:20828]
